One subsystem of AGORA2 Paenibacillus barengoltzii G22, a genome-scale metabolic model of Paenibacillus barengoltzii G22, version 2.01: 180 reactions and 31 genes (part 2 of 2).
Reactions are grouped by the subsystem they have in other AGORA2 strains.

reaction | equation | compartment | EC | gene rule | PMID
isotetradecanoyl-glycerol-3-phosphate O-acyltransferase | Glycerol 3-phosphate + H+ + fa1coa,Iso-C14:0 CoA Isotetradecanoyl-CoA => 1-isotetradecanoyl-sn-glycerol 3-phosphate (12-methyl-tridecanoyl, iso-C14) + CoA | cytoplasm | 2.3.1.15 | g.31355.CDS.1405 and (g.31355.CDS.1557 or g.31355.CDS.217) | -
isotetradecanoyl-1-acylglycerol-3-phosphate O-acyltransferase | 1-isotetradecanoyl-sn-glycerol 3-phosphate (12-methyl-tridecanoyl, iso-C14) + fa1coa,Iso-C14:0 CoA Isotetradecanoyl-CoA => CoA + H+ + 1,2-diisotetradecanoyl-sn-glycerol 3-phosphate (12-methyl-tridecanoyl, iso-C14) | cytoplasm | 2.3.1.51 | g.31355.CDS.1890 or g.31355.CDS.3685 | -
isotetradecanoyl-phosphatidate cytidylyltransferase | CTP + H+ + 1,2-diisotetradecanoyl-sn-glycerol 3-phosphate (12-methyl-tridecanoyl, iso-C14) => CDP-1,2-diisotetradecanoylglycerol (12-methyl-tridecanoyl, iso-C14) + Diphosphate | cytoplasm | 2.7.7.41 | g.31355.CDS.4177 or g.31355.CDS.1752 | -
isotetradecanoyl-CDPdiacylglycerolsn-glycerol-3-phosphate 3-phosphatidyltransferase | CDP-1,2-diisotetradecanoylglycerol (12-methyl-tridecanoyl, iso-C14) + Glycerol 3-phosphate => CMP + H+ + Phosphatidylglycerophosphate (12-methyltridecanoyl, iso-C14) | cytoplasm | 2.7.8.5 | g.31355.CDS.1322 | -
isotetradecanoyl-CDPdiacylglycerol-serine O-phosphatidyltransferase | CDP-1,2-diisotetradecanoylglycerol (12-methyl-tridecanoyl, iso-C14) + L-serine => CMP + H+ + Phosphatidylserine (12-methyl-tridecanoyl, iso-C14) | cytoplasm | 2.7.8.8 | g.31355.CDS.696 | -
isotetradecanoyl-phosphatidylserine decarboxylase | H+ + Phosphatidylserine (12-methyl-tridecanoyl, iso-C14) => CO2 + Phosphatidylethanolamine (12-methyl-tridecanoyl, iso-C14) | cytoplasm | 4.1.1.65 | g.31355.CDS.705 | -
isopentadecanoyl-glycerol-3-phosphate O-acyltransferase | Glycerol 3-phosphate + H+ + fa3coa,Iso-C15:0 CoA Isopentadecanoyl-CoA => 1-isopentadecanoyl-sn-glycerol 3-phosphate (13-methyl-tetradecanoyl, iso-C15) + CoA | cytoplasm | 2.3.1.15 | g.31355.CDS.1405 and (g.31355.CDS.217 or g.31355.CDS.1557) | -
isopentadecanoyl-1-acylglycerol-3-phosphate O-acyltransferase | 1-isopentadecanoyl-sn-glycerol 3-phosphate (13-methyl-tetradecanoyl, iso-C15) + fa3coa,Iso-C15:0 CoA Isopentadecanoyl-CoA => CoA + H+ + 1,2-diisopentadecanoyl-sn-glycerol 3-phosphate (13-methyl-tetradecanoyl, iso-C15) | cytoplasm | 2.3.1.51 | g.31355.CDS.3685 or g.31355.CDS.1890 | -
isopentadecanoyl-phosphatidate cytidylyltransferase | CTP + H+ + 1,2-diisopentadecanoyl-sn-glycerol 3-phosphate (13-methyl-tetradecanoyl, iso-C15) => CDP-1,2-diisopentadecanoylglycerol (13-methyl-tetradecanoyl, iso-C15) + Diphosphate | cytoplasm | 2.7.7.41 | g.31355.CDS.1752 or g.31355.CDS.4177 | -
isopentadecanoyl-CDPdiacylglycerolsn-glycerol-3-phosphate 3-phosphatidyltransferase | CDP-1,2-diisopentadecanoylglycerol (13-methyl-tetradecanoyl, iso-C15) + Glycerol 3-phosphate => CMP + H+ + Phosphatidylglycerophosphate (13-methyltetradecanoyl, iso-C15) | cytoplasm | 2.7.8.5 | g.31355.CDS.1322 | -
isopentadecanoyl-CDPdiacylglycerol-serine O-phosphatidyltransferase | CDP-1,2-diisopentadecanoylglycerol (13-methyl-tetradecanoyl, iso-C15) + L-serine => CMP + H+ + Phosphatidylserine (13-methyl-tetradecanoyl, iso-C15) | cytoplasm | 2.7.8.8 | g.31355.CDS.696 | -
isopentadecanoyl-phosphatidylserine decarboxylase | H+ + Phosphatidylserine (13-methyl-tetradecanoyl, iso-C15) => CO2 + Phosphatidylethanolamine (13-methyl-tetradecanoyl, iso-C15) | cytoplasm | 4.1.1.65 | g.31355.CDS.705 | -
isohexadecanoyl-glycerol-3-phosphate O-acyltransferase | Glycerol 3-phosphate + H+ + fa6coa,Iso-C16:0 CoA Isohexadecanoyl-CoA => 1-isohexadecanoyl-sn-glycerol 3-phosphate (14-methyl-pentadecanoyl, iso-C16) + CoA | cytoplasm | 2.3.1.15 | (g.31355.CDS.217 or g.31355.CDS.1557) and g.31355.CDS.1405 | -
isohexadecanoyl-1-acylglycerol-3-phosphate O-acyltransferase | 1-isohexadecanoyl-sn-glycerol 3-phosphate (14-methyl-pentadecanoyl, iso-C16) + fa6coa,Iso-C16:0 CoA Isohexadecanoyl-CoA => CoA + H+ + 1,2-diisohexadecanoyl-sn-glycerol 3-phosphate (14-methyl-pentadecanoyl, iso-C16) | cytoplasm | 2.3.1.51 | g.31355.CDS.1890 or g.31355.CDS.3685 | -
isohexadecanoyl-phosphatidate cytidylyltransferase | CTP + H+ + 1,2-diisohexadecanoyl-sn-glycerol 3-phosphate (14-methyl-pentadecanoyl, iso-C16) => CDP-1,2-diisohexadecanoylglycerol (14-methyl-pentadecanoyl, iso-C16) + Diphosphate | cytoplasm | 2.7.7.41 | g.31355.CDS.4177 or g.31355.CDS.1752 | -
isohexadecanoyl-CDPdiacylglycerolsn-glycerol-3-phosphate 3-phosphatidyltransferase | CDP-1,2-diisohexadecanoylglycerol (14-methyl-pentadecanoyl, iso-C16) + Glycerol 3-phosphate => CMP + H+ + Phosphatidylglycerophosphate (14-methylpentadecanoyl, iso-C16) | cytoplasm | 2.7.8.5 | g.31355.CDS.1322 | -
isohexadecanoyl-CDPdiacylglycerol-serine O-phosphatidyltransferase | CDP-1,2-diisohexadecanoylglycerol (14-methyl-pentadecanoyl, iso-C16) + L-serine => CMP + H+ + Phosphatidylserine (14-methyl-pentadecanoyl, iso-C16) | cytoplasm | 2.7.8.8 | g.31355.CDS.696 | -
isohexadecanoyl-phosphatidylserine decarboxylase | H+ + Phosphatidylserine (14-methyl-pentadecanoyl, iso-C16) => CO2 + Phosphatidylethanolamine (14-methyl-pentadecanoyl, iso-C16) | cytoplasm | 4.1.1.65 | g.31355.CDS.705 | -
isoheptadecanoyl-glycerol-3-phosphate O-acyltransferase | Glycerol 3-phosphate + fa11coa, Iso-C17:0 CoA Isoheptadecanoyl-CoA => 1-isoheptadecanoyl-sn-glycerol 3-phosphate (15-methyl-hexadecanoyl, iso-C17) + CoA | cytoplasm | 2.3.1.15 | (g.31355.CDS.1557 or g.31355.CDS.217) and g.31355.CDS.1405 | -
isoheptadecanoyl-1-acylglycerol-3-phosphate O-acyltransferase | 1-isoheptadecanoyl-sn-glycerol 3-phosphate (15-methyl-hexadecanoyl, iso-C17) + fa11coa, Iso-C17:0 CoA Isoheptadecanoyl-CoA => CoA + 1,2-diisoheptadecanoyl-sn-glycerol 3-phosphate (15-methyl-hexadecanoyl, iso-C17) | cytoplasm | 2.3.1.51 | g.31355.CDS.3685 or g.31355.CDS.1890 | -
isoheptadecanoyl-phosphatidate cytidylyltransferase | CTP + H+ + 1,2-diisoheptadecanoyl-sn-glycerol 3-phosphate (15-methyl-hexadecanoyl, iso-C17) => CDP-1,2-diisoheptadecanoylglycerol (15-methyl-hexadecanoyl, iso-C17) + Diphosphate | cytoplasm | 2.7.7.41 | g.31355.CDS.1752 or g.31355.CDS.4177 | -
isoheptadecanoyl-CDPdiacylglycerolsn-glycerol-3-phosphate 3-phosphatidyltransferase | CDP-1,2-diisoheptadecanoylglycerol (15-methyl-hexadecanoyl, iso-C17) + Glycerol 3-phosphate => CMP + H+ + Phosphatidylglycerophosphate (15-methyl-hexadecanoyl, iso-C17) | cytoplasm | 2.7.8.5 | g.31355.CDS.1322 | -
isoheptadecanoyl-Phosphatidylglycerophosphate phosphohydrolase | H2O + Phosphatidylglycerophosphate (15-methyl-hexadecanoyl, iso-C17) => Phosphatidylglycerol (15-methyl-hexadecanoyl, iso-C17) + phosphate | cytoplasm | 3.1.3.27 | - | -
isoheptadecanoyl-CDPdiacylglycerol-serine O-phosphatidyltransferase | CDP-1,2-diisoheptadecanoylglycerol (15-methyl-hexadecanoyl, iso-C17) + L-serine => CMP + H+ + Phosphatidylserine (15-methyl-hexadecanoyl, iso-C17) | cytoplasm | 2.7.8.8 | g.31355.CDS.696 | -
isoheptadecanoyl-phosphatidylserine decarboxylase | H+ + Phosphatidylserine (15-methyl-hexadecanoyl, iso-C17) => CO2 + Phosphatidylethanolamine (15-methyl-hexadecanoyl, iso-C17) | cytoplasm | 4.1.1.65 | g.31355.CDS.705 | -
isoheptadecanoyl-phosphatidic acid phosphatase | H2O + 1,2-diisoheptadecanoyl-sn-glycerol 3-phosphate (15-methyl-hexadecanoyl, iso-C17) => 1,2-Diisoheptadecanoyl-sn-glycerol + phosphate | cytoplasm | 3.1.3.4 | - | -
isoheptadecanoyl-Diacylglycerol kinase | 1,2-Diisoheptadecanoyl-sn-glycerol + ATP => ADP + H+ + 1,2-diisoheptadecanoyl-sn-glycerol 3-phosphate (15-methyl-hexadecanoyl, iso-C17) | cytoplasm | 2.7.1.107 | g.31355.CDS.929 | -
glycerol-3-phosphate cytidylyltransferase | CTP + Glycerol 3-phosphate + H+ => CDPglycerol + Diphosphate | cytoplasm | 2.7.7.39 | - | -
Glycerol-3-Phosphate Dehydrogenase (NAD) | Glycerol 3-phosphate + NAD+ <=> Dihydroxyacetone phosphate + H+ + NADH | cytoplasm | 1.1.1.94 | g.31355.CDS.1806 or g.31355.CDS.1806 | -
Alkaline Phosphatase | Dihydroxyacetone phosphate + H2O => glycerone + phosphate | cytoplasm | 3.1.3.1 | g.31355.CDS.1722 | -
glycerol-3-phosphate dehydrogenase (NADP) | Glycerol 3-phosphate + NADP+ => Dihydroxyacetone phosphate + H+ + NADPH | cytoplasm | 1.1.1.94 | g.31355.CDS.1806 or g.31355.CDS.1806 | -
glycerol-3-phosphate dehydrogenase (ubiquinone-8) | Glycerol 3-phosphate + Ubiquinone-8 => Dihydroxyacetone phosphate + Ubiquinol-8 | cytoplasm | 1.1.99.5 | g.31355.CDS.4190 | -
glycerol-3-phosphate dehydrogenase (menaquinone-8) | Glycerol 3-phosphate + Menaquinone 8 => Dihydroxyacetone phosphate + Menaquinol 8 | cytoplasm | 1.1.99.5 | g.31355.CDS.4190 | -
glycerol-3-phosphate dehydrogenase (demethylmenaquinone-8) | 2-Demethylmenaquinone 8 + Glycerol 3-phosphate => 2-Demethylmenaquinol 8 + Dihydroxyacetone phosphate | cytoplasm | 1.1.99.5 | g.31355.CDS.4190 | -
glycerol 3 phosphate dehydrogenase FAD irreversible | FAD + Glycerol 3-phosphate => Dihydroxyacetone phosphate + FADH2 | cytoplasm | - | g.31355.CDS.4190 | -
Phosphatidylserine syntase (n-C18:0) | CDP-1,2-dioctadecanoylglycerol + L-serine => CMP + H+ + phosphatidylserine (dioctadecanoyl, n-C18:0) | cytoplasm | 2.7.8.8 | g.31355.CDS.696 | -
Phosphatidylserine decarboxylase (n-C18:0) | H+ + phosphatidylserine (dioctadecanoyl, n-C18:0) => CO2 + phosphatidylethanolamine (dioctadecanoyl, n-C18:0) | cytoplasm | 4.1.1.65 | g.31355.CDS.705 | -
anteisopentadecanoyl-UDP-glucosyltransferase (monoglucosyl) | 1,2-Dianteisopentadecanoyl-sn-glycerol + UDPglucose <=> H+ + Monoglucosyl-1,2 dianteisopentadecanoylglycerol + UDP | cytoplasm | - | g.31355.CDS.2694 or g.31355.CDS.3606 or g.31355.CDS.3004 or g.31355.CDS.2286 | -
anteisopentadecanoyl-UDP-glucosyltransferase (diglucosyl) | Monoglucosyl-1,2 dianteisopentadecanoylglycerol + UDPglucose <=> Diglucosyl-1,2 dianteisopentadecanoylglycerol + H+ + UDP | cytoplasm | - | g.31355.CDS.2286 or g.31355.CDS.3004 or g.31355.CDS.3606 or g.31355.CDS.2694 | -
diacylglycerol kinase (n-C12:0) | 1,2-Diacyl-sn-glycerol (didodecanoyl, n-C12:0) + ATP => ADP + H+ + 1,2-didodecanoyl-sn-glycerol 3-phosphate | cytoplasm | 2.7.1.107 | g.31355.CDS.929 | -
diacylglycerol kinase (n-C14:0) | 1,2-Diacyl-sn-glycerol (ditetradecanoyl, n-C14:0) + ATP => ADP + H+ + 1,2-ditetradecanoyl-sn-glycerol 3-phosphate | cytoplasm | 2.7.1.107 | g.31355.CDS.929 | -
diacylglycerol kinase (n-C14:1) | 1,2-Diacyl-sn-glycerol (ditetradec-7-enoyl, n-C14:1) + ATP => ADP + H+ + 1,2-ditetradec-7-enoyl-sn-glycerol 3-phosphate | cytoplasm | 2.7.1.107 | g.31355.CDS.929 | -
diacylglycerol kinase (n-C16:0) | 1,2-Diacyl-sn-glycerol (dihexadecanoyl, n-C16:0) + ATP => ADP + H+ + 1,2-dihexadecanoyl-sn-glycerol 3-phosphate | cytoplasm | 2.7.1.107 | g.31355.CDS.929 | -
diacylglycerol kinase (n-C16:1) | 1,2-Diacyl-sn-glycerol (dihexadec-9-enoyl, n-C16:1) + ATP => ADP + H+ + 1,2-dihexadec-9-enoyl-sn-glycerol 3-phosphate | cytoplasm | 2.7.1.107 | g.31355.CDS.929 | -
diacylglycerol kinase (n-C18:0) | 1,2-Diacyl-sn-glycerol (dioctadecanoyl, n-C18:0) + ATP => ADP + H+ + 1,2-dioctadecanoyl-sn-glycerol 3-phosphate | cytoplasm | 2.7.1.107 | g.31355.CDS.929 | -
diacylglycerol kinase (n-C18:1) | 1,2-Diacyl-sn-glycerol (dioctadec-11-enoyl, n-C18:1) + ATP => ADP + H+ + 1,2-dioctadec-11-enoyl-sn-glycerol 3-phosphate | cytoplasm | 2.7.1.107 | g.31355.CDS.929 | -
Glycerophosphodiester Phosphodiesterase (Glycerophosphocholine) | sn-Glycero-3-phosphocholine + H2O => Choline + Glycerol 3-phosphate + H+ | cytoplasm | 3.1.4.2, 3.1.4.46 | g.31355.CDS.3296 or g.31355.CDS.3475 or g.31355.CDS.1691 or g.31355.CDS.3391 or g.31355.CDS.1987 or g.31355.CDS.2874 | -
anteisopentadecanoyl-Diacylglycerol kinase | 1,2-Dianteisopentadecanoyl-sn-glycerol + ATP => ADP + H+ + 1,2-dianteisopentadecanoyl-sn-glycerol 3-phosphate (12-methyl-tetradecanoyl, anteiso-C15) | cytoplasm | 2.7.1.107 | g.31355.CDS.929 | -
isohexadecanoyl-Diacylglycerol kinase | 1,2-Diisohexadecanoyl-sn-glycerol + ATP => ADP + H+ + 1,2-diisohexadecanoyl-sn-glycerol 3-phosphate (14-methyl-pentadecanoyl, iso-C16) | cytoplasm | 2.7.1.107 | g.31355.CDS.929 | -
isopentadecanoyl-Diacylglycerol kinase | 1,2-Diisopentadecanoyl-sn-glycerol + ATP => ADP + H+ + 1,2-diisopentadecanoyl-sn-glycerol 3-phosphate (13-methyl-tetradecanoyl, iso-C15) | cytoplasm | 2.7.1.107 | g.31355.CDS.929 | -
isotetradecanoyl-Diacylglycerol kinase | 1,2-Diisotetradecanoyl-sn-glycerol + ATP => ADP + H+ + 1,2-diisotetradecanoyl-sn-glycerol 3-phosphate (12-methyl-tridecanoyl, iso-C14) | cytoplasm | 2.7.1.107 | g.31355.CDS.929 | -
Lysophospholipase L1 (2-acylglycerophosphoethanolamine, n-C12:0) | 1-Acyl-sn-glycero-3-phosphoethanolamine (n-C12:0) + H2O => laurate + sn-Glycero-3-phosphoethanolamine + H+ | cytoplasm | 3.1.1.5 | g.31355.CDS.2688 | -
Glycerophosphodiester phosphodiesterase (Glycerophosphoethanolamine) | sn-Glycero-3-phosphoethanolamine + H2O => Ethanolamine + Glycerol 3-phosphate + H+ | cytoplasm | 3.1.4.46 | g.31355.CDS.2874 or g.31355.CDS.1987 or g.31355.CDS.3391 or g.31355.CDS.3475 or g.31355.CDS.3296 or g.31355.CDS.1691 | -
Lysophospholipase L1 (2-acylglycerophosphoethanolamine, n-C14:0) | 1-Acyl-sn-glycero-3-phosphoethanolamine (n-C14:0) + H2O => sn-Glycero-3-phosphoethanolamine + H+ + tetradecanoate (n-C14:0) | cytoplasm | 3.1.1.5 | g.31355.CDS.2688 | -
Lysophospholipase L1 (2-acylglycerophosphoethanolamine, n-C14:1) | 1-Acyl-sn-glycero-3-phosphoethanolamine (n-C14:1) + H2O => sn-Glycero-3-phosphoethanolamine + H+ + tetradecenoate (n-C14:1) | cytoplasm | 3.1.1.5 | g.31355.CDS.2688 | -
Lysophospholipase L1 (2-acylglycerophosphoethanolamine, n-C16:0) | 1-Acyl-sn-glycero-3-phosphoethanolamine (n-C16:0) + H2O => sn-Glycero-3-phosphoethanolamine + H+ + Hexadecanoate (n-C16:0) | cytoplasm | 3.1.1.5 | g.31355.CDS.2688 | -
Lysophospholipase L1 (2-acylglycerophosphoethanolamine, n-C16:1) | 1-Acyl-sn-glycero-3-phosphoethanolamine (n-C16:1) + H2O => sn-Glycero-3-phosphoethanolamine + H+ + Hexadecenoate (n-C16:1) | cytoplasm | 3.1.1.5 | g.31355.CDS.2688 | -
Lysophospholipase L1 (2-acylglycerophosphoethanolamine, n-C18:0) | 1-Acyl-sn-glycero-3-phosphoethanolamine (n-C18:0) + H2O => sn-Glycero-3-phosphoethanolamine + H+ + octadecanoate (n-C18:0) | cytoplasm | 3.1.1.5 | g.31355.CDS.2688 | -
Lysophospholipase L1 (2-acylglycerophosphoethanolamine, n-C18:1) | 1-Acyl-sn-glycero-3-phosphoethanolamine (n-C18:1) + H2O => sn-Glycero-3-phosphoethanolamine + H+ + octadecenoate (n-C18:1) | cytoplasm | 3.1.1.5 | g.31355.CDS.2688 | -
Lysophospholipase L1 (2-acylglycerophosphoglycerol, n-C12:0) | 1-Acyl-sn-glycero-3-phosphoglycerol (n-C12:0) + H2O => laurate + Glycerophosphoglycerol + H+ | cytoplasm | 3.1.1.5 | g.31355.CDS.2688 | -
Glycerophosphodiester phosphodiesterase (Glycerophosphoglycerol) | Glycerophosphoglycerol + H2O => Glycerol 3-phosphate + Glycerol + H+ | cytoplasm | 3.1.4.46 | g.31355.CDS.2874 or g.31355.CDS.1987 or g.31355.CDS.3391 or g.31355.CDS.1691 or g.31355.CDS.3475 or g.31355.CDS.3296 | -
Lysophospholipase L1 (2-acylglycerophosphoglycerol, n-C14:0) | 1-Acyl-sn-glycero-3-phosphoglycerol (n-C14:0) + H2O => Glycerophosphoglycerol + H+ + tetradecanoate (n-C14:0) | cytoplasm | 3.1.1.5 | g.31355.CDS.2688 | -
Lysophospholipase L1 (2-acylglycerophosphoglycerol, n-C14:1) | 1-Acyl-sn-glycero-3-phosphoglycerol (n-C14:1) + H2O => Glycerophosphoglycerol + H+ + tetradecenoate (n-C14:1) | cytoplasm | 3.1.1.5 | g.31355.CDS.2688 | -
Lysophospholipase L1 (2-acylglycerophosphoglycerol, n-C16:0) | 1-Acyl-sn-glycero-3-phosphoglycerol (n-C16:0) + H2O => Glycerophosphoglycerol + H+ + Hexadecanoate (n-C16:0) | cytoplasm | 3.1.1.5 | g.31355.CDS.2688 | -
Lysophospholipase L1 (2-acylglycerophosphoglycerol, n-C16:1) | 1-Acyl-sn-glycero-3-phosphoglycerol (n-C16:1) + H2O => Glycerophosphoglycerol + H+ + Hexadecenoate (n-C16:1) | cytoplasm | 3.1.1.5 | g.31355.CDS.2688 | -
Lysophospholipase L1 (2-acylglycerophosphoglycerol, n-C18:0) | 1-Acyl-sn-glycero-3-phosphoglycerol (n-C18:0) + H2O => Glycerophosphoglycerol + H+ + octadecanoate (n-C18:0) | cytoplasm | 3.1.1.5 | g.31355.CDS.2688 | -
Lysophospholipase L1 (2-acylglycerophosphoglycerol, n-C18:1) | 1-Acyl-sn-glycero-3-phosphoglycerol (n-C18:1) + H2O => Glycerophosphoglycerol + H+ + octadecenoate (n-C18:1) | cytoplasm | 3.1.1.5 | g.31355.CDS.2688 | -
Lysophospholipase L2 (2-acylglycerophosphotidate, n-C12:0) | 2-dodecanoyl-sn-glycerol 3-phosphate + H2O => laurate + Glycerol 3-phosphate + 2 H+ | cytoplasm | 3.1.1.5 | g.31355.CDS.2688 | -
Lysophospholipase L2 (2-acylglycerophosphotidate, n-C14:0) | 2-tetradecanoyl-sn-glycerol 3-phosphate + H2O => Glycerol 3-phosphate + 2 H+ + tetradecanoate (n-C14:0) | cytoplasm | 3.1.1.5 | g.31355.CDS.2688 | -
Lysophospholipase L2 (2-acylglycerophosphotidate, n-C14:1) | 2-tetradec-7-enoyl-sn-glycerol 3-phosphate + H2O => Glycerol 3-phosphate + 2 H+ + tetradecenoate (n-C14:1) | cytoplasm | 3.1.1.5 | g.31355.CDS.2688 | -
Lysophospholipase L2 (2-acylglycerophosphotidate, n-C16:0) | 2-hexadecanoyl-sn-glycerol 3-phosphate + H2O => Glycerol 3-phosphate + 2 H+ + Hexadecanoate (n-C16:0) | cytoplasm | 3.1.1.5 | g.31355.CDS.2688 | -
Lysophospholipase L2 (2-acylglycerophosphotidate, n-C16:1) | 2-hexadec-9-enoyl-sn-glycerol 3-phosphate + H2O => Glycerol 3-phosphate + 2 H+ + Hexadecenoate (n-C16:1) | cytoplasm | 3.1.1.5 | g.31355.CDS.2688 | -
Lysophospholipase L2 (2-acylglycerophosphotidate, n-C18:0) | 2-octadecanoyl-sn-glycerol 3-phosphate + H2O => Glycerol 3-phosphate + 2 H+ + octadecanoate (n-C18:0) | cytoplasm | 3.1.1.5 | g.31355.CDS.2688 | -
Lysophospholipase L2 (2-acylglycerophosphotidate, n-C18:1) | 2-octadec-11-enoyl-sn-glycerol 3-phosphate + H2O => Glycerol 3-phosphate + 2 H+ + octadecenoate (n-C18:1) | cytoplasm | 3.1.1.5 | g.31355.CDS.2688 | -
Lysophospholipase L2 (2-acylglycerophosphoethanolamine, n-C12:0) | 2-Acyl-sn-glycero-3-phosphoethanolamine (n-C12:0) + H2O => laurate + sn-Glycero-3-phosphoethanolamine + H+ | cytoplasm | 3.1.1.5 | g.31355.CDS.2688 | -
Lysophospholipase L2 (2-acylglycerophosphoethanolamine, n-C14:0) | 2-Acyl-sn-glycero-3-phosphoethanolamine (n-C14:0) + H2O => sn-Glycero-3-phosphoethanolamine + H+ + tetradecanoate (n-C14:0) | cytoplasm | 3.1.1.5 | g.31355.CDS.2688 | -
Lysophospholipase L2 (2-acylglycerophosphoethanolamine, n-C14:1) | 2-Acyl-sn-glycero-3-phosphoethanolamine (n-C14:1) + H2O => sn-Glycero-3-phosphoethanolamine + H+ + tetradecenoate (n-C14:1) | cytoplasm | 3.1.1.5 | g.31355.CDS.2688 | -
Lysophospholipase L2 (2-acylglycerophosphoethanolamine, n-C16:0) | 2-Acyl-sn-glycero-3-phosphoethanolamine (n-C16:0) + H2O => sn-Glycero-3-phosphoethanolamine + H+ + Hexadecanoate (n-C16:0) | cytoplasm | 3.1.1.5 | g.31355.CDS.2688 | -
Lysophospholipase L2 (2-acylglycerophosphoethanolamine, n-C16:1) | 2-Acyl-sn-glycero-3-phosphoethanolamine (n-C16:1) + H2O => sn-Glycero-3-phosphoethanolamine + H+ + Hexadecenoate (n-C16:1) | cytoplasm | 3.1.1.5 | g.31355.CDS.2688 | -
Lysophospholipase L2 (2-acylglycerophosphoethanolamine, n-C18:0) | 2-Acyl-sn-glycero-3-phosphoethanolamine (n-C18:0) + H2O => sn-Glycero-3-phosphoethanolamine + H+ + octadecanoate (n-C18:0) | cytoplasm | 3.1.1.5 | g.31355.CDS.2688 | -
Lysophospholipase L2 (2-acylglycerophosphoethanolamine, n-C18:1) | 2-Acyl-sn-glycero-3-phosphoethanolamine (n-C18:1) + H2O => sn-Glycero-3-phosphoethanolamine + H+ + octadecenoate (n-C18:1) | cytoplasm | 3.1.1.5 | g.31355.CDS.2688 | -
Lysophospholipase L2 (2-acylglycerophosphoglycerol, n-C12:0) | 2-Acyl-sn-glycero-3-phosphoglycerol (n-C12:0) + H2O => laurate + Glycerophosphoglycerol + H+ | cytoplasm | 3.1.1.5 | g.31355.CDS.2688 | -
Lysophospholipase L2 (2-acylglycerophosphoglycerol, n-C14:0) | 2-Acyl-sn-glycero-3-phosphoglycerol (n-C14:0) + H2O => Glycerophosphoglycerol + H+ + tetradecanoate (n-C14:0) | cytoplasm | 3.1.1.5 | g.31355.CDS.2688 | -
Lysophospholipase L2 (2-acylglycerophosphoglycerol, n-C14:1) | 2-Acyl-sn-glycero-3-phosphoglycerol (n-C14:1) + H2O => Glycerophosphoglycerol + H+ + tetradecenoate (n-C14:1) | cytoplasm | 3.1.1.5 | g.31355.CDS.2688 | -
Lysophospholipase L2 (2-acylglycerophosphoglycerol, n-C16:0) | 2-Acyl-sn-glycero-3-phosphoglycerol (n-C16:0) + H2O => Glycerophosphoglycerol + H+ + Hexadecanoate (n-C16:0) | cytoplasm | 3.1.1.5 | g.31355.CDS.2688 | -
Lysophospholipase L2 (2-acylglycerophosphoglycerol, n-C16:1) | 2-Acyl-sn-glycero-3-phosphoglycerol (n-C16:1) + H2O => Glycerophosphoglycerol + H+ + Hexadecenoate (n-C16:1) | cytoplasm | 3.1.1.5 | g.31355.CDS.2688 | -
Lysophospholipase L2 (2-acylglycerophosphoglycerol, n-C18:0) | 2-Acyl-sn-glycero-3-phosphoglycerol (n-C18:0) + H2O => Glycerophosphoglycerol + H+ + octadecanoate (n-C18:0) | cytoplasm | 3.1.1.5 | g.31355.CDS.2688 | -
Lysophospholipase L2 (2-acylglycerophosphoglycerol, n-C18:1) | 2-Acyl-sn-glycero-3-phosphoglycerol (n-C18:1) + H2O => Glycerophosphoglycerol + H+ + octadecenoate (n-C18:1) | cytoplasm | 3.1.1.5 | g.31355.CDS.2688 | -
Phosphoethanolamine Cytidyltransferase | CTP + O-phosphonatoethanaminium(1-) + H+ => CDP-ethanolamine(1-) + Diphosphate | cytoplasm | 2.7.7.14 | g.31355.CDS.174 | -

Subsystem: Glycerophospholipid metabolism